A KEGG organism pathway
Organism: Alcanivorax borkumensis (Prokaryotes > Bacteria > other Gammaproteobacteria > Alcanivorax)
Projected from a reference pathway through KEGG orthologs, so not all of it need apply to this organism.

Genes:
* mfd (ABO_1028): transcription-repair coupling factor [K03723; EC 5.6.2.4]
* uvrA (ABO_0427): excinuclease ABC, A subunit [K03701]
* uvrB (ABO_0945): excinuclease ABC, B subunit [K03702]
* uvrC (ABO_1305): excinuclease ABC, C subunit [K03703]
* uvrD (ABO_2690): DNA helicase II [K03657; EC 5.6.2.4]
* polA (ABO_2659): DNA polymerase I [K02335; EC 2.7.7.7]
* ligA1 (ABO_0949): DNA ligase (NAD+) [K01972; EC 6.5.1.2]

Name of this pathway: Nucleotide excision repair - Alcanivorax borkumensis
KEGG pathway abo03420
Class: Genetic Information Processing > Replication and repair
